Predicted complex SEC23A-SEC23B-SEC23IP-SEC24C and others
Organism: Homo sapiens
Complex Portal accession: CPX-17192

Components:
1. SEC24D (Protein transport protein Sec24D, UniProt O94855)
2. SEC24C (Protein transport protein Sec24C, UniProt P53992)
3. SEC23A (Protein transport protein Sec23A, UniProt Q15436)
4. SEC23B (Protein transport protein Sec23B, UniProt Q15437)
5. SEC23IP (SEC23-interacting protein, UniProt Q9Y6Y8)

hu.MAP: huMAP3_07775.1
Evidence: machine learning method evidence used in automatic assertion (ECO:0008004)